Siroheme biosynthesis in Glycomyces paridis

Class: Porphyrin-containing compound metabolism. Proteins placed by automatic annotation (unreviewed entries).

Sub-pathway: sirohydrochlorin from precorrin-2
Step 1 of 1: precorrin-2 dehydrogenase (EC 1.3.1.76). Genes: cobA (E9998_01690, A0A4S8PRH6)
  precorrin-2 + NAD(+) = sirohydrochlorin + NADH + 2 H(+) [RHEA:15613]
